phosphatidate metabolism, as a signaling molecule (Chlamydomonas)

Organism: Chlamydomonas reinhardtii
Source: ChlamyCyc 9.0 (computationally predicted pathway/genome database)

Identifier: PWYIO2-6
Pathway class: Phospholipid Biosynthesis
Evidence: experimental
References: PMID 21900174

Summary:
Phosphatidate (PA) is an intermediate in structural lipid biosynthesis (for example, phosphatidylglycerol biosynthesis I (plastidic) and diacylglycerol and triacylglycerol biosynthesis). PA has also emerged as an important second messenger in plants as it was known for animals [PMID 16023886]. 

In Chlamydomonas, PA is a minor lipid but its cellular concentration can rapidly increase within minutes in response to salt stress [PMID 21900174]. Two pathways contribute to the rapid and transient formation of PA in signaling. In the PLC pathway, phosphatidylinositol-4,5-bisphosphate, derived from phosphatidylinositol, is converted to diacylglycerol which is subsequently phosphorylated to PA by a diacylglycerol kinase. In the PLD pathway, PA is directly formed from phosphatidylethanoamine. Once synthesized, PA can be further converted to diacylglycerol pyrophosphate by a PA kinase. This is a possible mechanism in PA signal attenuation. In addition, a PA-specific PLA2 was reported in Chlamydomonas [PMID 11309144]. In hyperosmotic stress responses, PLA2 contributes to the rapid hydrolisation of PA to form lyso-PA, the latter molecule might be a potential signal itself [PMID 11309144].

Steps:
1. a 1-phosphatidyl-1D-myo-inositol 4,5-bisphosphate + H2O => a 1,2-diacyl-sn-glycerol + D-myo-inositol (1,4,5)-trisphosphate + H+ (EC 3.1.4.11; 3.1.4.11-RXN)
   enzyme: 1-phosphatidylinositol-4,5-bisphosphate phosphodiesterase, encoded by Cre06.g270200, Cre06.g266200; evidence: computational
2. ATP + a 1,2-diacyl-sn-glycerol => H+ + a 1,2-diacyl-sn-glycerol 3-phosphate + ADP (EC 2.7.1.107; DIACYLGLYKIN-RXN)
   enzyme: diacylglycerol kinase, encoded by Cre07.g325550, Cre07.g312400; evidence: computational
3. an L-1-phosphatidylethanolamine + H2O => a 1,2-diacyl-sn-glycerol 3-phosphate + ethanolamine + H+ (EC 3.1.4.4; RXNIO2-11)
   no enzyme is linked to this step in the database
4. a 1,2-diacyl-sn-glycerol 3-phosphate + ATP <=> a 1,2-diacyl-sn-glycerol 3-diphosphate + ADP (EC 2.7.4; RXN-13336)
   no enzyme is linked to this step in the database
   follows step 2
5. a 1,2-diacyl-sn-glycerol 3-phosphate + H2O => a 1-acyl-sn-glycerol 3-phosphate + H+ (EC 3.1.1.4; RXNIO2-12)
   enzyme: Phospholipase A(2), gene not recorded; evidence: experimental, PMID 11309144. Note: When 32P-labelled Chlamydomonas moewusii cells were challenged with NaCl, a new radiolabelled lyso-phosphatidic acid (LPA) was formed, which was barely detectable before stimulation [PMID 11309144]. Further more, PLA2 inhibitors decreased the accumulation of LPA [PMID 11309144].
   follows step 3, 2

Genes (4): Cre06.g270200, Cre06.g266200, Cre07.g325550, Cre07.g312400
